Pyruvate fermentation to lactate in Pseudoclavibacter chungangensis

Class: Fermentation. Proteins placed by automatic annotation (unreviewed entries).

Sub-pathway: (S)-lactate from pyruvate
Step 1 of 1: L-lactate dehydrogenase (EC 1.1.1.27). Genes: ldh (F8O01_08220, A0A7J5BNV7)
  (S)-lactate + NAD(+) = pyruvate + NADH + H(+) [RHEA:23444]
